MapMan bin: RNA processing > RNA modification > N6-threonylcarbamoylation > mitochondrial tRNA threonylcarbamoyl transferase
Species: Eucalyptus grandis
Database: MapMan bin assignment (PLAZA 5.0)
Identifier: 16.5.2.3
Parent bin: RNA processing > RNA modification > N6-threonylcarbamoylation

Genes assigned to this bin (1):
- LOC104444372 (probable tRNA N6-adenosine threonylcarbamoyltransferase, mitochondrial)
